EMBL GEMs Prochlorothrix hollandica PCC 9006 CALU 1027: Glutamate metabolism
Organism: Prochlorothrix hollandica PCC 9006 CALU 1027
4 reactions and 5 genes.
The model file names no subsystems; reactions are grouped by the subsystem or pathway that their identifiers have in BiGG, VMH, KEGG or MetaCyc, so a group may be only a fragment of its pathway.

- ATP + L-Glutamate + Ammonium → ADP + L-Glutamine + H+ + Phosphate in the cytosol. Glutamine synthetase (EC 6.3.1.2), encoded by WP_017711672.1.
- L-Glutamine + H2O → L-Glutamate + Ammonium in the cytosol. Glutaminase (EC 6.3.5.5), encoded by WP_016923628.1.
- L-Glutamate + H2O + NADP+ ⇌ 2-Oxoglutarate + H+ + NADPH + Ammonium in the cytosol. Glutamate dehydrogenase (NADP) (EC 1.4.1.4), encoded by WP_017714155.1.
- 2-Oxoglutarate + L-Glutamine + H+ + NADH → 2 L-Glutamate + NAD+ in the cytosol. Glutamate synthase  NADH2 (EC 1.4.1.14), encoded by WP_017711628.1 and WP_044076168.1.

Genes: WP_017711672.1, WP_017714155.1, WP_016923628.1, WP_017711628.1, WP_044076168.1